Pyrimidine biosynthesis in Acidimicrobium ferrooxidans DSM 10331

Genome GCF_000023265.1 (Actinomycetota); 9 of 10 orthologous groups present.

- PyrB, Asparta (COG0540; Hte carbamoyltransferase, catalytic subunit): AFER_RS08815 (WP_015799097.1, 310 aa)
- AllB, Dihydroorotase (COG0044; EC 3.5.2.3): AFER_RS08810 (WP_015799096.1, 443 aa)
  (S)-dihydroorotate + H2O = N-carbamoyl-L-aspartate + H(+)
- PyrD, Dihydroorotate dehydrogenase (COG0167; EC 1.3.5.2): AFER_RS08795 (WP_015799093.1, 309 aa)
  (S)-dihydroorotate + a quinone = orotate + a quinol
- PyrE, Orotate phosphoribosyltransferase (COG0461; EC 2.4.2.10): AFER_RS10070 (WP_015799324.1, 186 aa)
  orotidine 5'-phosphate + diphosphate = orotate + 5-phospho-alpha-D-ribose 1-diphosphate
- PyrF, Orotidine-5'-phosphate decarboxylase (COG0284; EC 4.1.1.23): AFER_RS08790 (WP_015799092.1, 233 aa)
  orotidine 5'-phosphate + H(+) = UMP + CO2
- Adk, Adenylate kinase (COG0563; EC 2.7.4.3): AFER_RS02165 (WP_015797888.1, 225 aa)
  AMP + ATP = 2 ADP
- PyrH, Uridylate kinase (COG0528; EC 2.7.4.22): AFER_RS03225 (WP_015798077.1, 239 aa)
  UMP + ATP = UDP + ADP
- Ndk, Nucleoside diphosphate kinase (COG0105; EC 2.7.4.6): AFER_RS03935 (WP_015798202.1, 136 aa)
  (1) a ribonucleoside 5'-diphosphate + ATP = a ribonucleoside 5'-triphosphate + ADP. (2) a 2'-deoxyribonucleoside 5'-diphosphate + ATP = a 2'-deoxyribonucleoside 5'-triphosphate + ADP
- PyrG, CTP synthase (UTP-ammonia lyase) (COG0504; EC 6.3.4.2): AFER_RS05810 (WP_015798554.1, 535 aa)
  UTP + L-glutamine + ATP + H2O = CTP + L-glutamate + ADP + phosphate + 2 H(+)
Not found in this genome: PyrC (COG0418)
